Phenylalanine, tyrosine and tryptophan biosynthesis in unclassified Blautia (metagenomic species pangenome msp_1851)
Subsystem of Gut microbiome atlas model msp_1851, a genome-scale metabolic model of unclassified Blautia (metagenomic species pangenome msp_1851). It holds 17 reactions.
The model file names no subsystems; reactions are grouped by the subsystem or pathway that their identifiers have in BiGG, VMH, KEGG or MetaCyc, so a group may be only a fragment of its pathway.

reaction | equation | compartment | EC | gene rule | PMID
L-Serine hydro-lyase (adding indoleglycerol-phosphate) | L-Serine + indol → H2O + L-Tryptophan | cytosol | 4.2.1.20 | - | -
L-Arogenate hydro-lyase (decarboxylating) | H+ + Pretyrosine → H2O + CO2 + L-Phenylalanine | cytosol | 4.2.1.51, 4.2.1.91 | - | -
Phosphoenolpyruvate:D-erythrose-4-phosphate | H2O + Phosphoenolpyruvate + D-Erythrose4-phosphate → Phosphate + H+ + DAHP | cytosol | 2.5.1.54, 4.1.2.15 | - | -
2-Dehydro-3-deoxy-D-arabino-heptonate 7-phosphate phosphate-lyase | DAHP → Phosphate + H+ + 5-Dehydroquinate | cytosol | 4.2.3.4, 4.6.1.3 | - | -
3-Dehydroquinate hydro-lyase | 5-Dehydroquinate → H2O + 3-Dehydroshikimate | cytosol | 4.2.1.10 | - | -
Shikimate:NADP+ 5-oxidoreductase | NADP + Shikimate ⇌ NADPH + H+ + 3-Dehydroshikimate | cytosol | 1.1.1.25, 1.1.1.282 | - | -
(1S,2R)-1-C-(indol-3-yl)glycerol 3-phosphate | Glyceraldehyde3-phosphate + indol → Indoleglycerol phosphate | cytosol | 4.1.2.8, 4.2.1.20 | - | -
ATP:shikimate 3-phosphotransferase | ATP + Shikimate → ADP + 3-phosphoshikimate | cytosol | 2.7.1.71 | - | -
Phosphoenolpyruvate:3-phosphoshikimate | Phosphoenolpyruvate + 3-phosphoshikimate ⇌ Phosphate + H+ + 5-O--1-Carboxyvinyl-3-phosphoshikimate | cytosol | 2.5.1.19 | - | -
5-O-(1-Carboxyvinyl)-3-phosphoshikimate phosphate-lyase | 5-O--1-Carboxyvinyl-3-phosphoshikimate → Phosphate + H+ + Chorismate | cytosol | 4.2.3.5 | - | -
Chorismate pyruvate-lyase (amino-accepting) | NH3 + Chorismate → H2O + Pyruvate + H+ + Anthranilate | cytosol | 4.1.3.27 | - | -
N-(5-Phospho-D-ribosyl)anthranilate:pyrophosphate | Anthranilate + PRPP → PPi + N-5-phosphoribosyl-anthranilate | cytosol | 2.4.2.18 | - | -
N-(5-Phospho-beta-D-ribosyl)anthranilate ketol-isomerase | N-5-phosphoribosyl-anthranilate ⇌ 1-(2-carboxyphenylamino)-1-deoxyribulose 5-phosphate | cytosol | 5.3.1.24 | - | -
1-(2-Carboxyphenylamino)-1-deoxy-D-ribulose-5-phosphate | H+ + 1-(2-carboxyphenylamino)-1-deoxyribulose 5-phosphate → H2O + CO2 + Indoleglycerol phosphate | cytosol | 4.1.1.48 | - | -
Chorismate pyruvate-lyase (amino-accepting) | L-Glutamine + Chorismate → Pyruvate + L-Glutamate + H+ + Anthranilate | cytosol | 4.1.3.27 | - | -
Chorismate pyruvatemutase | Chorismate → Prephenate | cytosol | 5.4.99.5 | - | -
Prephenate hydro-lyase (decarboxylating) | H+ + Prephenate → H2O + CO2 + Phenylpyruvate | cytosol | 4.2.1.51, 4.2.1.91 | - | -